Monobactam biosynthesis - Kineococcus radiotolerans
KEGG pathway kra00261
Organism: Kineococcus radiotolerans (Prokaryotes > Bacteria > Actinomycetota > Kineococcus)
Projected from a reference pathway through KEGG orthologs, so not all of it need apply to this organism.
Class: Metabolism > Biosynthesis of other secondary metabolites

## Reactions
* L-Aspartate => 4-Phospho-L-aspartate. ATP + L-Aspartate <=> ADP + 4-Phospho-L-aspartate (R00480, EC 2.7.2.4). Catalysed by aspartate kinase: Krad_0463.
* Pyruvate + L-Aspartate 4-semialdehyde => (2S,4S)-4-Hydroxy-2,3,4,5-tetrahydrodipicolinate. L-Aspartate 4-semialdehyde + Pyruvate <=> (2S,4S)-4-Hydroxy-2,3,4,5-tetrahydrodipicolinate + H2O (R10147, EC 4.3.3.7). Catalysed by 4-hydroxy-tetrahydrodipicolinate synthase: Krad_1479, Krad_2014.
* (2S,4S)-4-Hydroxy-2,3,4,5-tetrahydrodipicolinate => 2,3,4,5-Tetrahydrodipicolinate. 2,3,4,5-Tetrahydrodipicolinate + NAD+ + H2O <=> (2S,4S)-4-Hydroxy-2,3,4,5-tetrahydrodipicolinate + NADH + H+ (R04198, EC 1.17.1.8). Catalysed by 4-hydroxy-tetrahydrodipicolinate reductase: Krad_1468.
* (2S,4S)-4-Hydroxy-2,3,4,5-tetrahydrodipicolinate => 2,3,4,5-Tetrahydrodipicolinate. 2,3,4,5-Tetrahydrodipicolinate + NADP+ + H2O <=> (2S,4S)-4-Hydroxy-2,3,4,5-tetrahydrodipicolinate + NADPH + H+ (R04199, EC 1.17.1.8). Catalysed by 4-hydroxy-tetrahydrodipicolinate reductase: Krad_1468.
* (S)-4-Hydroxymandelate => 4-Hydroxyphenylglyoxylate. (S)-4-Hydroxymandelate + Oxygen <=> 4-Hydroxyphenylglyoxylate + Hydrogen peroxide (R06633, EC 1.1.3.46). Catalysed by 4-hydroxymandelate oxidase: Krad_2981.

## Other genes on the map
* Krad_0462: aspartate-semialdehyde dehydrogenase [K00133; EC 1.2.1.11]
